Polypeptide chain elongation in Thermonema lapsum

Class: Protein biosynthesis. Proteins placed by automatic annotation (unreviewed entries).

Other members. Genes: efp (FHS56_001302, A0A846MQQ4)
